GMP biosynthesis in Polaribacter aestuariivivens

Class: Purine metabolism. Proteins placed by automatic annotation (unreviewed entries).

Sub-pathway: GMP from XMP (L-Gln route)
Step 1 of 1: GMP synthase (glutamine-hydrolyzing) (EC 6.3.5.2). Genes: guaA (FDT66_12125, A0A5S3N1A2)
  XMP + L-glutamine + ATP + H2O = GMP + L-glutamate + AMP + diphosphate + 2 H(+) [RHEA:11680]
